MapMan bin: Secondary metabolism > terpenoids > carotenoid biosynthesis > carotenes > phytoene desaturase (PDS)
Species: Chara braunii
Database: MapMan bin assignment (PLAZA 5.0)
Identifier: 9.1.6.1.2
Parent bin: Secondary metabolism > terpenoids > carotenoid biosynthesis > carotenes

Genes assigned to this bin (1):
- CBR_g29276
